Organism: Rattus norvegicus
EC: 1.5.1.6

Reactions catalysed
10-Formyltetrahydrofolate + NADP + Water => Tetrahydrofolic acid + Carbon dioxide + NADPH

Enzyme or complex: Cytosolic 10-formyltetrahydrofolate dehydrogenase (Aldh1l1, UniProt Q5HZB2)